A KEGG organism pathway
Organism: Puccinia triticina (wheat leaf rust) (Eukaryotes > Fungi > Basidiomycetes > Pucciniomycetes)
Projected from a reference pathway through KEGG orthologs, so not all of it need apply to this organism.

[Reaction sequence 1]
1) L-Glutamate => 4-Aminobutanoate. L-Glutamate <=> 4-Aminobutanoate + CO2 (R00261, EC 4.1.1.15). Catalysed by glutamate decarboxylase: PtA15_13A517.
2) 4-Aminobutanoate <=> Succinate semialdehyde. 4-Aminobutanoate + 2-Oxoglutarate <=> Succinate semialdehyde + L-Glutamate (R01648, EC 2.6.1.19). Catalysed by 4-aminobutyrate aminotransferase / (S)-3-amino-2-methylpropionate transaminase: PtA15_11A87.
3) Succinate semialdehyde => Succinate. Succinate semialdehyde + NAD+ + H2O <=> Succinate + NADH + H+ (R00713, EC 1.2.1.16). Catalysed by succinate-semialdehyde dehydrogenase / glutarate-semialdehyde dehydrogenase: PtA15_4A15. Alternatively: Succinate semialdehyde + NADP+ + H2O <=> Succinate + NADPH + H+ (R00714, EC 1.2.1.16, 1.2.1.79). Catalysed by succinate-semialdehyde dehydrogenase / glutarate-semialdehyde dehydrogenase: PtA15_4A15.

[Reaction sequence 2 (genes listed for only part of it)]
1) Acetyl-CoA <=> Acetoacetyl-CoA. 2 Acetyl-CoA <=> CoA + Acetoacetyl-CoA (R00238, EC 2.3.1.9). Catalysed by acetyl-CoA C-acetyltransferase: PtA15_18A17, PtA15_6A290, PtA15_9A12.
2) Acetoacetyl-CoA + Acetyl-CoA => (S)-3-Hydroxy-3-methylglutaryl-CoA. (S)-3-Hydroxy-3-methylglutaryl-CoA + CoA <=> Acetyl-CoA + H2O + Acetoacetyl-CoA (R01978, EC 2.3.3.10). Catalysed by hydroxymethylglutaryl-CoA synthase: PtA15_2A690.
3) (S)-3-Hydroxy-3-methylglutaryl-CoA => Acetoacetate + Acetyl-CoA. (S)-3-Hydroxy-3-methylglutaryl-CoA <=> Acetyl-CoA + Acetoacetate (R01360, EC 4.1.3.4). Catalysed by hydroxymethylglutaryl-CoA lyase: PtA15_5A917.
4) Acetoacetate <=> (R)-3-Hydroxybutanoate. Reaction R01361. No gene is listed for this step.
5) From the product of step 3: Acetoacetate => Acetone. Reaction R01366. No gene is listed for this step.

[Further reactions]
- Acetoacetate <=> Acetoacetyl-CoA. Succinyl-CoA + Acetoacetate <=> Succinate + Acetoacetyl-CoA (R00410, EC 2.8.3.5). Catalysed by 3-oxoacid CoA-transferase: PtA15_10A98.
- Pyruvate => (S)-2-Acetolactate. (S)-2-Acetolactate + CO2 <=> 2 Pyruvate (R00226, EC 2.2.1.6). Catalysed by acetolactate synthase I/II/III large subunit: PtA15_11A477, PtA15_5A878; acetolactate synthase I/III small subunit: PtA15_2A351.
- Crotonoyl-CoA <=> (S)-3-Hydroxybutanoyl-CoA. (S)-3-Hydroxybutanoyl-CoA <=> Crotonoyl-CoA + H2O (R03026, EC 4.2.1.17). Catalysed by enoyl-CoA hydratase: PtA15_7A633.
- (S)-3-Hydroxybutanoyl-CoA <=> Acetoacetyl-CoA. (S)-3-Hydroxybutanoyl-CoA + NAD+ <=> Acetoacetyl-CoA + NADH + H+ (R01975, EC 1.1.1.35). Catalysed by 3-hydroxyacyl-CoA dehydrogenase: PtA15_9A50.
- (S)-3-Hydroxybutanoyl-CoA <=> Acetoacetyl-CoA. (S)-3-Hydroxybutanoyl-CoA + NADP+ <=> Acetoacetyl-CoA + NADPH + H+ (R01976, EC 1.1.1.157). Catalysed by 3-hydroxybutyryl-CoA dehydrogenase: PtA15_5A693.
- 2-Oxoglutarate => 2-Hydroxyglutarate. 2-Hydroxyglutarate + FAD <=> 2-Oxoglutarate + FADH2 (R03534, EC 1.1.99.2). Catalysed by 2-hydroxyglutarate dehydrogenase: PtA15_4A379.

This pathway is Butanoate metabolism - Puccinia triticina (wheat leaf rust).
KEGG pathway ptrc00650
Class: Metabolism > Carbohydrate metabolism

[Modules complete in this genome]
- GABA (gamma-Aminobutyrate) shunt (M00027)
